Fructose and mannose metabolism - Fulvivirga ligni
KEGG pathway flw00051
Organism: Fulvivirga ligni (Prokaryotes > Bacteria > Bacteroidota > Fulvivirga)
Genes are placed on KEGG's reference pathway by orthology. The organism may not use every step.
Class: Metabolism > Carbohydrate metabolism

GDP-Man biosynthesis, Fru-6P => GDP-Man (module M01000, complete in this genome):
(1) D-Fructose 6-phosphate <=> D-Mannose 6-phosphate. D-Mannose 6-phosphate <=> D-Fructose 6-phosphate (R00772, EC 5.3.1.8). Catalysed by mannose-6-phosphate isomerase: LVD16_17785.
(2) D-Mannose 6-phosphate <=> D-Mannose 1-phosphate (R01818, EC 5.4.2.8). Catalysed by phosphomannomutase: glmM (LVD16_02085).
(3) D-Mannose 1-phosphate => GDP-mannose. GTP + D-Mannose 1-phosphate <=> Diphosphate + GDP-mannose (R00885, EC 2.7.7.13). Catalysed by mannose-1-phosphate guanylyltransferase: LVD16_01155.

GDP-L-Fuc biosynthesis, GDP-Man => GDP-L-Fuc (module M01016, complete in this genome):
(1) GDP-mannose => GDP-4-dehydro-6-deoxy-D-mannose. GDP-mannose <=> GDP-4-dehydro-6-deoxy-D-mannose + H2O (R00888, EC 4.2.1.47). Catalysed by GDPmannose 4,6-dehydratase: gmd (LVD16_05385).
(2) GDP-4-dehydro-6-deoxy-D-mannose => GDP-L-fucose. GDP-L-fucose + NADP+ <=> GDP-4-dehydro-6-deoxy-D-mannose + NADPH + H+ (R05692, EC 1.1.1.271). Catalysed by GDP-L-fucose synthase: LVD16_05395.

Further reactions:
- D-Fructose => D-Fructose 6-phosphate. ATP + D-Fructose <=> ADP + D-Fructose 6-phosphate (R00760, EC 2.7.1.4). Catalysed by fructokinase: LVD16_08170.
- D-Fructose 6-phosphate => D-Fructose 1,6-bisphosphate. ATP + D-Fructose 6-phosphate <=> ADP + D-Fructose 1,6-bisphosphate (R00756, EC 2.7.1.11). Catalysed by 6-phosphofructokinase 1: pfkA (LVD16_18285); ATP-dependent phosphofructokinase / diphosphate-dependent phosphofructokinase: LVD16_03825.
- D-Fructose 1,6-bisphosphate => D-Fructose 6-phosphate. D-Fructose 1,6-bisphosphate + H2O <=> D-Fructose 6-phosphate + Orthophosphate (R00762, EC 3.1.3.11). Catalysed by fructose-1,6-bisphosphatase I: fbp (LVD16_07570).
- D-Fructose 6-phosphate <=> D-Fructose 1,6-bisphosphate. Diphosphate + D-Fructose 6-phosphate <=> Orthophosphate + D-Fructose 1,6-bisphosphate (R00764, EC 2.7.1.90). Catalysed by ATP-dependent phosphofructokinase / diphosphate-dependent phosphofructokinase: LVD16_03825.
- D-Fructose 1,6-bisphosphate <=> D-Glyceraldehyde 3-phosphate. D-Fructose 1,6-bisphosphate <=> Glycerone phosphate + D-Glyceraldehyde 3-phosphate (R01068, EC 4.1.2.13). Catalysed by fructose-bisphosphate aldolase, class II: fbaA (LVD16_05515).
- D-Glyceraldehyde 3-phosphate <=> Glycerone phosphate (R01015, EC 5.3.1.1). Catalysed by triosephosphate isomerase (TIM): tpiA (LVD16_02520).
- D-Fructose 1-phosphate <=> Glycerone phosphate + D-Glyceraldehyde (R02568, EC 4.1.2.13). Catalysed by fructose-bisphosphate aldolase, class II: fbaA.
- 1,4-beta-D-Mannan => D-Mannose. 1,4-beta-D-Mannan + (n-1) H2O <=> n D-Mannose (R01332, EC 3.2.1.78). Catalysed by mannan endo-1,4-beta-mannosidase: LVD16_15545, LVD16_22870; mannan endo-1,4-beta-mannosidase: LVD16_15575, LVD16_22900.
- Fructan => D-Fructose. Fructan(n+1) + H2O <=> D-Fructose + Fructan(n) (R00879, EC 3.2.1.80). Catalysed by fructan beta-fructosidase: LVD16_08165.
- alpha-D-Glucose <=> D-Fructose (R00878, EC 5.3.1.5). Catalysed by xylose isomerase: xylA (LVD16_11530).
- D-Allose 6-phosphate <=> D-Allulose 6-phosphate (R09030, EC 5.3.1.6). Catalysed by ribose 5-phosphate isomerase B: LVD16_23245.

Other genes on the map:
- rpiB (LVD16_05850): ribose 5-phosphate isomerase

Modules complete in this genome:
- GDP-L-Fuc biosynthesis, GDP-Man => GDP-L-Fuc (M01016)
- GDP-Man biosynthesis, Fru-6P => GDP-Man (M01000)
